ECM-receptor interaction - Dendrobates tinctorius (dyeing poison frog)
KEGG pathway dtc04512
Organism: Dendrobates tinctorius (dyeing poison frog) (Eukaryotes > Animals > Amphibians > Anura)
Derived from the reference map by orthology, which does not show that the pathway is active here.
Class: Environmental Information Processing > Signaling molecules and interaction

The extracellular matrix (ECM) consists of a complex mixture of structural and functional macromolecules and serves an important role in tissue and organ morphogenesis and in the maintenance of cell and tissue structure and function. Specific interactions between cells and the ECM are mediated by transmembrane molecules, mainly integrins and perhaps also proteoglycans, CD36, or other cell-surface-associated components. These interactions lead to a direct or indirect control of cellular activities such as adhesion, migration, differentiation, proliferation, and apoptosis. In addition, integrins function as mechanoreceptors and provide a force-transmitting physical link between the ECM and the cytoskeleton. Integrins are a family of glycosylated, heterodimeric transmembrane adhesion receptors that consist of noncovalently bound alpha- and beta-subunits.

Interactions and regulation (reference wiring, genes placed by orthology):
- COL1A1 group (COL1A1, COL1A2, COL2A1, COL4A6, COL4A5, COL4A2, COL4A1, COL6A1, COL9A1, COL9A2, COL9A3) activates the complex of ITGB1 + ITGA1.
- LAMC1 group (LAMC1, LAMB1, LAMA1, LAMA2, LAMA3, LAMA5, LAMA4, LAMB2, LAMB3, LAMB4, LAMC2, 141084729 [LAMB2]) activates the complex of ITGB1 + ITGA1.
- COL1A1 group activates the complex of ITGA2 + ITGB1.
- LAMC1 group activates the complex of ITGA2 + ITGB1.
- FN1 activates the complex of ITGA8 + ITGB1.
- VTN activates the complex of ITGA8 + ITGB1.
- TNXB group (TNXB, TNR, TNC, 141076284 [TN]) activates the complex of ITGA8 + ITGB1.
- The complex of NPNT + FREM1/FREM2/141048722 [FREM1_2] + FRAS1 activates the complex of ITGA8 + ITGB1.
- VTN activates the complex of ITGAV + ITGB3.
- FN1 activates the complex of ITGAV + ITGB3.
- VWF activates the complex of ITGAV + ITGB3.
- IBSP activates the complex of ITGAV + ITGB3.
- COL1A1 group activates 141086397 [SDC4].
- FN1 activates 141086397 [SDC4].
- CHAD activates the complex of ITGA2 + ITGB1.
- LAMC1 group activates the complex of ITGA3 + ITGB1.
- RELN activates the complex of ITGA3 + ITGB1.
- THBS1 activates the complex of ITGA3 + ITGB1.
- COL1A1 group activates the complex of ITGA3 + ITGB1.
- TNXB group activates the complex of ITGA9 + ITGB1.
- COL1A1 group activates the complex of ITGA9 + ITGB1.
- LAMC1 group activates the complex of ITGA9 + ITGB1.
- TNXB group activates the complex of ITGAV + ITGB3.
- THBS1 activates the complex of ITGAV + ITGB3.
- VTN activates the complex of ITGA2B + ITGB3.
- FN1 activates the complex of ITGA2B + ITGB3.
- VWF activates the complex of ITGA2B + ITGB3.
- THBS1 activates the complex of ITGA2B + ITGB3.
- THBS1 activates 141086397 [SDC4].
- TNXB group activates 141086397 [SDC4].
- LAMC1 group activates SV2A/SV2B/SV2C.
- FN1 activates the complex of ITGA3 + ITGB1.
- FN1 activates the complex of ITGA4 + ITGB1.
- COL1A1 group activates the complex of ITGA10 + ITGB1.
- COL1A1 group activates the complex of ITGA11 + ITGB1.
- FN1 activates the complex of ITGAV + ITGB1.
- VTN activates the complex of ITGAV + ITGB5.
- IBSP activates the complex of ITGAV + ITGB5.
- FN1 activates the complex of ITGB6 + ITGAV.
- THBS1 activates CD36.
- VWF activates the complex of GP1BB + GP1BA.
- FN1 activates the complex of ITGA5 + ITGB1.
- LAMC1 group activates the complex of ITGA6 + ITGB1.
- VTN activates the complex of ITGAV + ITGB1.
- TNXB group activates the complex of ITGB6 + ITGAV.
- COL1A1 group activates the complex of ITGB8 + ITGAV.
- FN1 activates the complex of ITGB8 + ITGAV.
- LAMC1 group activates the complex of ITGB8 + ITGAV.
- LAMC1 group activates DAG1.
- AGRN activates DAG1.
- HSPG2 activates DAG1.
- LAMC1 group activates the complex of ITGA7 + ITGB1.
- FN1 activates the complex of ITGA4 + ITGB7.
- VTN activates the complex of ITGB8 + ITGAV.
- LAMC1 group activates the complex of ITGB4 + ITGA6.
- HMMR is linked to Hyaluronic acid via Hyaluronic acid.

Genes:
- VWF (141083484): von Willebrand factor [K03900]
- LAMC1 (141085771): laminin, gamma 1 [K05635]
- LAMB1 (141087754): laminin, beta 1 [K05636]
- LAMA1 (141053830): laminin, alpha 1/2 [K05637]
- LAMA2 (141089410): laminin, alpha 1/2 [K05637]
- FN1 (141056771): fibronectin 1 [K05717]
- ITGB1 (141095591): integrin beta 1 [K05719]
- COL1A1 (141086601): collagen type I alpha [K06236]
- COL1A2 (141095759): collagen type I alpha [K06236]
- COL4A6 (141050929): collagen type IV alpha [K06237]
- COL4A5 (141050932): collagen type IV alpha [K06237]
- COL4A2 (141060543): collagen type IV alpha [K06237]
- COL4A1 (141060544): collagen type IV alpha [K06237]
- COL6A1 (141091794): collagen alpha-1(VI) chain [K06238]
- LAMA3 (141053774): laminin, alpha 3/5 [K06240]
- LAMA5 (141094910): laminin, alpha 3/5 [K06240]
- LAMA4 (141089523): laminin, alpha 4 [K06241]
- 141084729: laminin, beta 2 [K06243]
- LAMB2 (141084730): laminin, beta 2 [K06243]
- LAMB3 (141047369): laminin, beta 3 [K06244]
- LAMB4 (141087594): laminin, beta 4 [K06245]
- LAMC2 (141085769): laminin, gamma 2 [K06246]
- CHAD (141099928): chondroadherin [K06248]
- RELN (141087785): reelin [K06249; EC 3.4.21.-]
- VTN (141080468): vitronectin [K06251]
- TNXB (141051743): tenascin [K06252]
- TNR (141076273): tenascin [K06252]
- 141076284: tenascin [K06252]
- TNC (141087558): tenascin [K06252]
- IBSP (141099921): integrin binding sialoprotein [K06253]
- AGRN (141097854): agrin [K06254]
- HSPG2 (141085084): basement membrane-specific heparan sulfate proteoglycan core protein [K06255]
- SV2A (141082960): MFS transporter, VNT family, synaptic vesicle glycoprotein 2 [K06258]
- SV2B (141084210): MFS transporter, VNT family, synaptic vesicle glycoprotein 2 [K06258]
- SV2C (141097113): MFS transporter, VNT family, synaptic vesicle glycoprotein 2 [K06258]
- CD36 (141054132): CD36 antigen [K06259]
- GP1BA (141050215): platelet glycoprotein Ib alpha chain [K06261]
- GP1BB (141069489): platelet glycoprotein Ib beta chain [K06262]
- DAG1 (141069398): dystroglycan 1 [K06265]
- HMMR (141087939): hyaluronan-mediated motility receptor [K06267]
- ITGA2B (141086622): integrin alpha 2B [K06476]
- ITGA1 (141096681): integrin alpha 1 [K06480]
- ITGA2 (141096680): integrin alpha 2 [K06481]
- ITGA3 (141086609): integrin alpha 3 [K06482]
- ITGA4 (141091775): integrin alpha 4 [K06483]
- ITGA5 (141049648): integrin alpha 5 [K06484]
- ITGA6 (141049425): integrin alpha 6 [K06485]
- ITGAV (141046541): integrin alpha V [K06487]
- ITGB3 (141096005): integrin beta 3 [K06493]
- ITGB4 (141099870): integrin beta 4 [K06525]
- ITGA7 (141076127): integrin alpha 7 [K06583]
- ITGA8 (141095703): integrin alpha 8 [K06584]
- ITGA9 (141052655): integrin alpha 9 [K06585]
- ITGA10 (141082905): integrin alpha 10 [K06586]
- ITGA11 (141084307): integrin alpha 11 [K06587]
- ITGB5 (141054999): integrin beta 5 [K06588]
- ITGB6 (141049351): integrin beta 6 [K06589]
- ITGB7 (141049604): integrin beta 7 [K06590]
- ITGB8 (141095451): integrin beta 8 [K06591]
- NPNT (141086107): nephronectin [K06824]
- COL9A1 (141084568): collagen type IX alpha [K08131]
- COL9A2 (141086133): collagen type IX alpha [K08131]
- COL9A3 (141094891): collagen type IX alpha [K08131]
- 141086397: syndecan 4 [K16338]
- THBS1 (141082829): thrombospondin 1 [K16857]
- COL2A1 (141091247): collagen type II alpha [K19719]
- FRAS1 (141047149): extracelluar matrix protein FRAS1 [K23379]
- 141048722: FRAS1-related extracelluar matrix protein 1/2 [K23380]
- FREM1 (141086273): FRAS1-related extracelluar matrix protein 1/2 [K23380]
- FREM2 (141096554): FRAS1-related extracelluar matrix protein 1/2 [K23380]
